Organism: Nocardia arthritidis. Proteins placed by automatic annotation (unreviewed entries).

Member: purine-nucleoside phosphorylase (EC 2.4.2.1). Genes: F5544_06520 (A0A6G9Y7I1)
  a purine 2'-deoxy-D-ribonucleoside + phosphate = a purine nucleobase + 2-deoxy-alpha-D-ribose 1-phosphate [RHEA:36431]

Pathway: purine nucleoside salvage (purine metabolism) in Nocardia arthritidis.
